One subsystem of Lactobacillus futsaii JCM 17355 (Tjmoutinho/Lactobacillus), a genome-scale metabolic model of Companilactobacillus futsaii: 3 reactions and 4 genes.
The model file names no subsystems; reactions are grouped by the subsystem or pathway that their identifiers have in BiGG, VMH, KEGG or MetaCyc, so a group may be only a fragment of its pathway.

1. [Acyl-carrier-protein] acetyltransferase
   CoA + H+ + hexadecanoyl-acp ⇌ Palmitoyl-CoA + ACP  (cytosol)
   Genes: 1423818_._3_._peg_._305

2. Malonyl-CoA:[acyl-carrier-protein] S-malonyltransferase, EC 2.3.1.39, 2.3.1.85, 2.3.1.86
   H+ + Malonyl-CoA + ACP ⇌ CoA + Malonyl-acyl-carrierprotein-  (cytosol)
   Genes: 1423818_._3_._peg_._305

3. Palmitate:CoA ligase (AMP-forming), EC 6.2.1.3
   ATP + CoA + Palmitate → PPi + AMP + H+ + Palmitoyl-CoA  (cytosol)
   Genes: 1423818_._3_._peg_._1532 or 1423818_._3_._peg_._1539 or 1423818_._3_._peg_._2434

Genes: 1423818_._3_._peg_._305, 1423818_._3_._peg_._1532, 1423818_._3_._peg_._1539, 1423818_._3_._peg_._2434

Subsystem: Fatty acid biosynthesis